EMBL GEMs Lentimicrobium saccharophilum TBC1: Alanine and Aspartate Metabolism
Organism: Lentimicrobium saccharophilum TBC1
7 reactions and 12 genes.
The model file names no subsystems; reactions are grouped by the subsystem or pathway that their identifiers have in BiGG, VMH, KEGG or MetaCyc, so a group may be only a fragment of its pathway.

1. Alanine racemase (ALAR), EC 5.1.1.1
   L-Alanine <=> D-Alanine  (cytosol)
   Genes: WP_062037800.1 or WP_062040643.1

2. L-alanine transaminase (ALATA_L), EC 2.6.1.2
   2-Oxoglutarate + L-Alanine <=> L-Glutamate + Pyruvate  (cytosol)
   Genes: WP_062043932.1

3. Aspartate transaminase (ASPTA), EC 2.6.1.1
   2-Oxoglutarate + L-Aspartate <=> L-Glutamate + Oxaloacetate  (cytosol)
   Genes: WP_062037566.1 or WP_062043932.1 or WP_062043972.1 or WP_062044856.1

4. L-asparaginase (ASNNpp), EC 3.5.1.38
   L-Asparagine + H2O => L-Aspartate + Ammonium  (periplasm)
   Genes: WP_082189572.1

5. L-asparaginase (ASNN), EC 3.5.1.38
   L-Asparagine + H2O => L-Aspartate + Ammonium  (cytosol)
   Genes: WP_062042845.1 or WP_082189550.1 or WP_082189572.1

6. Asparagine synthase (glutamine-hydrolysing) (ASNS1), EC 6.3.5.4
   L-Aspartate + ATP + L-Glutamine + H2O => AMP + L-Asparagine + L-Glutamate + H+ + Diphosphate  (cytosol)
   Genes: WP_062040591.1

7. L-aspartase (ASPT), EC 4.3.1.1
   L-Aspartate => Fumarate + Ammonium  (cytosol)
   Genes: WP_062045239.1 or WP_082189677.1

Genes: WP_062037800.1, WP_062040643.1, WP_062043932.1, WP_062042845.1, WP_082189550.1, WP_082189572.1, WP_062040591.1, WP_062045239.1, WP_082189677.1, WP_062037566.1, WP_062043972.1, WP_062044856.1